UDP-alpha-D-glucuronate biosynthesis in Rhodomicrobium vannielii ATCC 17100

Class: Nucleotide-sugar biosynthesis. Proteins placed by automatic annotation (unreviewed entries).

Sub-pathway: UDP-alpha-D-glucuronate from UDP-alpha-D-glucose
Step 1 of 1: UDP-glucose 6-dehydrogenase (EC 1.1.1.22). Genes: Rvan_2278 (E3I3T9)
  UDP-alpha-D-glucose + 2 NAD(+) + H2O = UDP-alpha-D-glucuronate + 2 NADH + 3 H(+) [RHEA:23596]
